Multi-process regulation > ROP-GTPase regulatory system > ROP GTPase effector activities > GTPase effector (RIC)
Manihot esculenta, MapMan bin assignment (MapMan store resource 540)

Identifier: 27.5.5.2
Parent bin: Multi-process regulation > ROP-GTPase regulatory system > ROP GTPase effector activities

Genes assigned to this bin (7):
LOC110603409, LOC110630474, LOC110630271, LOC110628386, LOC110628736, LOC110605033, LOC110601465
